# Cell cycle organisation > mitosis and meiosis > meiotic recombination > meiotic double strand break processing > MRE11-RAD50-NBS1 (MRN) complex > component RAD50

Organism: Citrus clementina
Source: MapMan bin assignment (PLAZA 5.0)

Genes assigned to this bin (1):
- LOC18033302 (DNA repair protein RAD50)

Identifier: 13.3.5.3.1.2
Parent bin: Cell cycle organisation > mitosis and meiosis > meiotic recombination > meiotic double strand break processing > MRE11-RAD50-NBS1 (MRN) complex
